Pathway: Retinol metabolism - Girardinichthys multiradiatus (darkedged splitfin)
KEGG pathway gmu00830
Organism: Girardinichthys multiradiatus (darkedged splitfin) (Eukaryotes > Animals > Fishes > other Teleostei)
Projected from a reference pathway through KEGG orthologs, so not all of it need apply to this organism.
Class: Metabolism > Metabolism of cofactors and vitamins

Reactions
* beta-Carotene => Retinal. beta-Carotene + Oxygen <=> 2 Retinal (R00032, EC 1.13.11.63). Catalysed by beta-carotene 15,15'-dioxygenase: bco1 (124858258), bco1l (124861460).
* Retinal => Retinoate. Retinal + NAD+ + H2O <=> Retinoate + NADH + H+ (R02123, EC 1.2.1.36). Catalysed by retinal dehydrogenase: aldh1a3 (124866653), aldh1a2 (124867346).
* Retinoate => all-trans-Retinoyl-beta-glucuronide. Retinoate + UDP-glucuronate <=> all-trans-Retinoyl-beta-glucuronide + UDP (R02902, EC 2.4.1.17). Catalysed by glucuronosyltransferase: 124860189, 124866826, 124867166, 124867641, 124868046, 124870053, 124870054, 124871710, 124874663, 124876046, 124876398, 124877416, 124877417, 124877927, 124878577, ugt5g1 (124880765), 124880766, 124882708.
* Retinoate => all-trans-18-Hydroxyretinoic acid. Retinoate + [Reduced NADPH---hemoprotein reductase] + Oxygen <=> all-trans-18-Hydroxyretinoic acid + [Oxidized NADPH---hemoprotein reductase] + H2O (R08390, EC 1.14.14.1, 1.14.14.-). Catalysed by cytochrome P450 family 3 subfamily A: 124859475, 124868738, 124868739; cytochrome P450 family 26 subfamily A: cyp26a1 (124874802); cytochrome P450 family 26 subfamily B: cyp26b1 (124880541); cytochrome P450 family 26 subfamily C: cyp26c1 (124858903).
* Retinoate => all-trans-5,6-Epoxyretinoic acid. Retinoate + NADPH + H+ + Oxygen <=> all-trans-5,6-Epoxyretinoic acid + NADP+ + H2O (R08391, EC 1.14.14.1). Catalysed by cytochrome P450 family 3 subfamily A: 124859475, 124868738, 124868739.
* Retinoate => all-trans-4-Hydroxyretinoic acid. Retinoate + [Reduced NADPH---hemoprotein reductase] + Oxygen <=> all-trans-4-Hydroxyretinoic acid + [Oxidized NADPH---hemoprotein reductase] + H2O (R08392, EC 1.14.14.1, 1.14.14.-). Catalysed by cytochrome P450 family 3 subfamily A: 124859475, 124868738, 124868739; cytochrome P450 family 26 subfamily A: cyp26a1; cytochrome P450 family 26 subfamily B: cyp26b1; cytochrome P450 family 26 subfamily C: cyp26c1.
* Retinal => Retinoate. Retinal + Oxygen + H2O <=> Retinoate + Hydrogen peroxide (R02125, EC 1.2.3.1). Catalysed by aldehyde oxidase: aox6 (124861890).
* 11-cis-Retinal <=> 11-cis-Retinol. 11-cis-Retinol + NAD+ <=> 11-cis-Retinal + NADH + H+ (R03048, EC 1.1.1.315, 1.1.1.-). Catalysed by 11-cis-retinol dehydrogenase / 3alpha-hydroxysteroid dehydrogenase: rdh5 (124857132); retinol dehydrogenase 10: rdh20 (124856917), rdh10a (124858254).
* 11-cis-Retinol => 11-cis-Retinyl palmitate. Palmitoyl-CoA + 11-cis-Retinol <=> CoA + 11-cis-Retinyl palmitate (R08381, EC 2.3.1.76). Catalysed by diacylglycerol O-acyltransferase 1: dgat1b (124866421), 124877928, dgat1a (124879920).
* 11-cis-Retinol => 11-cis-Retinyl palmitate. Palmitoylphosphatidylcholine + 11-cis-Retinol <=> 11-cis-Retinyl palmitate + 2-Acyl-sn-glycero-3-phosphocholine (R08389, EC 2.3.1.135). Catalysed by phosphatidylcholine-retinol O-acyltransferase: 124867780, 124880260, 124881075.
* 11-cis-Retinal <=> 11-cis-Retinol. 11-cis-Retinol + NADP+ <=> 11-cis-Retinal + NADPH + H+ (R08380, EC 1.1.1.-). Catalysed by retinol dehydrogenase 10: rdh20, rdh10a.
* 9-cis-Retinol <=> 9-cis-Retinal. 9-cis-Retinol + NAD+ <=> 9-cis-Retinal + NADH + H+ (R08382, EC 1.1.1.315). Catalysed by 11-cis-retinol dehydrogenase / 3alpha-hydroxysteroid dehydrogenase: rdh5.
* 9-cis-Retinal => 9-cis-Retinoic acid. 9-cis-Retinal + Oxygen + H2O <=> 9-cis-Retinoic acid + Hydrogen peroxide (R08384, EC 1.2.3.1). Catalysed by aldehyde oxidase: aox6.
* 9-cis-Retinal => 9-cis-Retinoic acid. 9-cis-Retinal + NAD+ + H2O <=> 9-cis-Retinoic acid + NADH + H+ (R08385, EC 1.2.1.36). Catalysed by retinal dehydrogenase: aldh1a3, aldh1a2.
* 9-cis-Retinol <=> 9-cis-Retinal. 9-cis-Retinol + NADP+ <=> 9-cis-Retinal + NADPH + H+ (R08383, EC 1.1.1.-). Catalysed by dehydrogenase/reductase SDR family member 4: dhrs4 (124881219); retinol dehydrogenase 12: rdh12 (124855253), rdh12l (124857737), si:dkey-73n8.3 (124858317), zgc:112332 (124858318), 124860947, crdhl (124865563), si:ch211-107o10.3 (124866886).
* Retinol <=> Retinal. Retinol + NAD+ <=> Retinal + NADH + H+ (R02124, EC 1.1.1.1, 1.1.1.105). Catalysed by S-(hydroxymethyl)glutathione dehydrogenase / alcohol dehydrogenase: 124859784, adh5 (124859785), 124884944, 124884994, 124885051; all-trans-retinol dehydrogenase (NAD+): 124870114; dehydrogenase/reductase SDR family member 7C: 124864609.
* Retinol => Retinyl ester. Acyl-CoA + Retinol <=> CoA + Retinyl ester (R02366, EC 2.3.1.76). Catalysed by diacylglycerol O-acyltransferase 1: dgat1b, 124877928, dgat1a.
* Retinyl ester => Retinol. Retinyl palmitate + H2O <=> Retinol + Hexadecanoic acid (R02368, EC 3.1.1.-). Catalysed by patatin-like phospholipase domain-containing protein 4: pnpla4 (124861869).
* Retinol <=> Retinyl palmitate. Palmitoyl-CoA + Retinol <=> CoA + Retinyl palmitate (R02367, EC 2.3.1.76). Catalysed by diacylglycerol O-acyltransferase 1: dgat1b, 124877928, dgat1a.
* Retinol => all-trans-13,14-Dihydroretinol. all-trans-13,14-Dihydroretinol + Acceptor <=> Retinol + Reduced acceptor (R07163, EC 1.3.99.23). Catalysed by all-trans-retinol 13,14-reductase: 124862285, 124862340, 124863243, 124864175, si:ch1073-13h15.3 (124874866).
* Retinol <=> Retinal. Retinol + NADP+ <=> Retinal + NADPH + H+ (R08379, EC 1.1.1.300, 1.1.1.-). Catalysed by short-chain dehydrogenase/reductase 3: dhrs3b (124856614); dehydrogenase/reductase SDR family member 4: dhrs4; retinol dehydrogenase 10: rdh20, rdh10a; retinol dehydrogenase 12: rdh12, rdh12l, si:dkey-73n8.3, zgc:112332, 124860947, crdhl, si:ch211-107o10.3; retinol dehydrogenase 13: 124875196.
* Retinol => Retinyl ester. Phosphatidylcholine + Retinol <=> 2-Acyl-sn-glycero-3-phosphocholine + Retinyl ester (R08387, EC 2.3.1.135). Catalysed by phosphatidylcholine-retinol O-acyltransferase: 124867780, 124880260, 124881075.
* Retinyl ester => 11-cis-Retinol. Retinyl ester + H2O <=> 11-cis-Retinol + Fatty acid (R08388, EC 3.1.1.64). Catalysed by retinoid isomerohydrolase / lutein isomerase: rpe65a (124870182), 124873461.
* Retinol => all-trans-3,4-Didehydroretinol. Retinol + 2 Reduced adrenal ferredoxin + 2 H+ + Oxygen <=> all-trans-3,4-Didehydroretinol + 2 Oxidized adrenal ferredoxin + 2 H2O (R11952, EC 1.14.19.53). Catalysed by all-trans-retinol 3,4-desaturase: cyp27c1 (124866500).
